Type V secretion system in Paracidovorax avenae ATCC 19860

Genome GCF_000176855.2 (Betaproteobacteria); 1 of 4 orthologous groups present.

- TamB, Autotransporter translocation and assembly protein TamB (COG2911): ACAV_RS19100 (WP_013596223.1, 1471 aa)
Not found in this genome: FhaC (COG2831), Hia (COG5295), EstA (COG5571)
